Flp/Tad pili in Pontibacter korlensis X14-1T

Genome GCF_000973725.1 (Bacteroidota); 1 of 12 orthologous groups present.

- TadD, Flp/Tad pilus assembly pilotin TadD, contains TPR repeats (COG5010): PKOR_RS01080 (WP_046308696.1, 957 aa), PKOR_RS08170 (WP_046310122.1, 465 aa), PKOR_RS10015 (WP_046310484.1, 1012 aa), PKOR_RS18150 (WP_046312530.1, 376 aa)
Not found in this genome: CpaA (COG4960), CpaB (COG3745), CpaC (COG4964), CpaE (COG4963), CpaF (COG4962), Flp (COG3847), RcpB (COG6008), TadB (COG4965), TadC (COG2064), TadE (COG4961), TadF (COG6007)
